Dimethylallyl diphosphate biosynthesis in Propionivibrio dicarboxylicus

Class: Isoprenoid biosynthesis. Proteins placed by automatic annotation (unreviewed entries).

Sub-pathway: dimethylallyl diphosphate from (2E)-4-hydroxy-3-methylbutenyl diphosphate
Step 1 of 1: 4-hydroxy-3-methylbut-2-enyl diphosphate reductase (EC 1.17.7.4). Genes: ispH (SAMN05660652_01221, A0A1G7ZPF2)
  dimethylallyl diphosphate + 2 oxidized [2Fe-2S]-[ferredoxin] + H2O = (2E)-4-hydroxy-3-methylbut-2-enyl diphosphate + 2 reduced [2Fe-2S]-[ferredoxin] + 2 H(+) [RHEA:24825]
  isopentenyl diphosphate + 2 oxidized [2Fe-2S]-[ferredoxin] + H2O = (2E)-4-hydroxy-3-methylbut-2-enyl diphosphate + 2 reduced [2Fe-2S]-[ferredoxin] + 2 H(+) [RHEA:24488]
